Glycogen biosynthesis in Bordetella ansorpii

Class: Glycan biosynthesis. Proteins placed by automatic annotation (unreviewed entries).

Member: starch synthase (EC 2.4.1.21). Genes: glgA_2 (SAMEA3906486_03201, A0A157SK60)
  [(1->4)-alpha-D-glucosyl](n) + ADP-alpha-D-glucose = [(1->4)-alpha-D-glucosyl](n+1) + ADP + H(+) [RHEA:18189]
Other members. Genes: glgB (SAMEA3906486_03198, A0A157SK52)
